# Protein homeostasis > ubiquitin-proteasome system > ubiquitin-fold protein conjugation > Cullin-based ubiquitylation complexes > CUL4-DDB1 E3 ubiquitin ligase complexes > COP10-DET1 module

Organism: Gossypium hirsutum
Source: MapMan bin assignment (PLAZA 5.0)

Protein homeostasis > ubiquitin-proteasome system > ubiquitin-fold protein conjugation > Cullin-based ubiquitylation complexes > CUL4-DDB1 E3 ubiquitin ligase complexes > COP10-DET1 module > E2 conjugating enzyme variant component COP10 (2):
- Gohir.D06G111300
- Gohir.A06G103100

Protein homeostasis > ubiquitin-proteasome system > ubiquitin-fold protein conjugation > Cullin-based ubiquitylation complexes > CUL4-DDB1 E3 ubiquitin ligase complexes > COP10-DET1 module > regulator component DET1 (2):
Gohir.A04G110100, Gohir.D04G150300

Identifier: 19.2.2.8.3.3
Parent bin: Protein homeostasis > ubiquitin-proteasome system > ubiquitin-fold protein conjugation > Cullin-based ubiquitylation complexes > CUL4-DDB1 E3 ubiquitin ligase complexes
Child terms with annotated genes: Protein homeostasis > ubiquitin-proteasome system > ubiquitin-fold protein conjugation > Cullin-based ubiquitylation complexes > CUL4-DDB1 E3 ubiquitin ligase complexes > COP10-DET1 module > E2 conjugating enzyme variant component COP10 (2); Protein homeostasis > ubiquitin-proteasome system > ubiquitin-fold protein conjugation > Cullin-based ubiquitylation complexes > CUL4-DDB1 E3 ubiquitin ligase complexes > COP10-DET1 module > regulator component DET1 (2)
